Isopentenyl diphosphate biosynthesis via DXP pathway in Candidatus Thiodictyon syntrophicum

Class: Isoprenoid biosynthesis. Proteins placed by automatic annotation (unreviewed entries).

Sub-pathway: isopentenyl diphosphate from 1-deoxy-D-xylulose 5-phosphate
Step 1 of 6: 1-deoxy-D-xylulose-5-phosphate reductoisomerase (EC 1.1.1.267). Genes: dxr (THSYN_21860, A0A2K8UCL0)
  2-C-methyl-D-erythritol 4-phosphate + NADP(+) = 1-deoxy-D-xylulose 5-phosphate + NADPH + H(+) [RHEA:13717]
Step 2 of 6: 2-C-methyl-D-erythritol 4-phosphate cytidylyltransferase (EC 2.7.7.60). Genes: ispD (THSYN_20225, A0A2K8UBR8)
  2-C-methyl-D-erythritol 4-phosphate + CTP + H(+) = 4-CDP-2-C-methyl-D-erythritol + diphosphate [RHEA:13429]
Step 3 of 6: 4-(cytidine 5'-diphospho)-2-C-methyl-D-erythritol kinase (EC 2.7.1.148). Genes: ispE (THSYN_27435, A0A2K8UFG9)
  4-CDP-2-C-methyl-D-erythritol + ATP = 4-CDP-2-C-methyl-D-erythritol 2-phosphate + ADP + H(+) [RHEA:18437]
Step 4 of 6: 2-C-methyl-D-erythritol 2,4-cyclodiphosphate synthase (EC 4.6.1.12). Genes: ispF (THSYN_20220, A0A2K8UC86)
  4-CDP-2-C-methyl-D-erythritol 2-phosphate = 2-C-methyl-D-erythritol 2,4-cyclic diphosphate + CMP [RHEA:23864]
Step 5 of 6: (E)-4-hydroxy-3-methylbut-2-enyl-diphosphate synthase (flavodoxin) (EC 1.17.7.3). Genes: ispG (THSYN_28545, A0A2K8UFX0)
  (2E)-4-hydroxy-3-methylbut-2-enyl diphosphate + oxidized [flavodoxin] + H2O + 2 H(+) = 2-C-methyl-D-erythritol 2,4-cyclic diphosphate + reduced [flavodoxin] [RHEA:43604]
Step 6 of 6: 4-hydroxy-3-methylbut-2-enyl diphosphate reductase (EC 1.17.7.4). Genes: ispH (THSYN_03295, A0A2K8U3C3)
  dimethylallyl diphosphate + 2 oxidized [2Fe-2S]-[ferredoxin] + H2O = (2E)-4-hydroxy-3-methylbut-2-enyl diphosphate + 2 reduced [2Fe-2S]-[ferredoxin] + 2 H(+) [RHEA:24825]
  isopentenyl diphosphate + 2 oxidized [2Fe-2S]-[ferredoxin] + H2O = (2E)-4-hydroxy-3-methylbut-2-enyl diphosphate + 2 reduced [2Fe-2S]-[ferredoxin] + 2 H(+) [RHEA:24488]
